Valine, leucine and isoleucine degradation - Acutalibacter muris
KEGG pathway amur00280
Organism: Acutalibacter muris (Prokaryotes > Bacteria > Clostridia > Acutalibacter)
The steps and any description are KEGG's general ones. This genome's genes are matched to them by orthology.
Class: Metabolism > Amino acid metabolism

Reactions:
  L-Leucine <=> 4-Methyl-2-oxopentanoate. L-Leucine + 2-Oxoglutarate <=> 4-Methyl-2-oxopentanoate + L-Glutamate (R01090, EC 2.6.1.42). Catalysed by branched-chain amino acid aminotransferase: ADH66_02575.
  L-Valine <=> 3-Methyl-2-oxobutanoic acid. L-Valine + 2-Oxoglutarate <=> 3-Methyl-2-oxobutanoic acid + L-Glutamate (R01214, EC 2.6.1.42). Catalysed by branched-chain amino acid aminotransferase: ADH66_02575.
  2-Methyl-3-oxopropanoate => Propanoyl-CoA. 2-Methyl-3-oxopropanoate + CoA + NAD+ <=> Propanoyl-CoA + CO2 + NADH + H+ (R00922, EC 1.2.1.27). Catalysed by malonate-semialdehyde dehydrogenase (acetylating) / methylmalonate-semialdehyde dehydrogenase: ADH66_08115.
  L-Isoleucine <=> (S)-3-Methyl-2-oxopentanoic acid. L-Isoleucine + 2-Oxoglutarate <=> (S)-3-Methyl-2-oxopentanoic acid + L-Glutamate (R02199, EC 2.6.1.42). Catalysed by branched-chain amino acid aminotransferase: ADH66_02575.
